L-proline biosynthesis in Longicatena caecimuris

Class: Amino-acid biosynthesis. Proteins placed by automatic annotation (unreviewed entries).

Sub-pathway: L-glutamate 5-semialdehyde from L-glutamate
Step 1 of 2: glutamate 5-kinase (EC 2.7.2.11). Genes: proB (EDD61_10524, A0A4R3TJG1)
  L-glutamate + ATP = L-glutamyl 5-phosphate + ADP [RHEA:14877]
Step 2 of 2: glutamate-5-semialdehyde dehydrogenase (EC 1.2.1.41). Genes: proA (EDD61_10525, A0A4R3TL00)
  L-glutamate 5-semialdehyde + phosphate + NADP(+) = L-glutamyl 5-phosphate + NADPH + H(+) [RHEA:19541]

Sub-pathway: L-proline from L-glutamate 5-semialdehyde
Step 1 of 1: pyrroline-5-carboxylate reductase (EC 1.5.1.2). Genes: proC (EDD61_11563, A0A4R3TAU0)
  L-proline + NAD(+) = (S)-1-pyrroline-5-carboxylate + NADH + 2 H(+) [RHEA:14105]
  L-proline + NADP(+) = (S)-1-pyrroline-5-carboxylate + NADPH + 2 H(+) [RHEA:14109]
